Organism: Bos taurus

Receptors in cell-cell communication lists:
LAIR1: listed by ConnectomeDB2025; inferred from the human pair; PMID 34260887
PILRA: listed by ConnectomeDB2025; inferred from the human pair; PMID 22396535

Ligand: COLEC12
Protein name: Collectin-12